Thymidylate biosynthesis in Opitutus terrae PB90-1

Genome GCF_000019965.1 (Verrucomicrobiota); 5 of 7 orthologous groups present.

- NrdD, Anaerobic ribonucleoside-triphosphate reductase (COG1328; EC 1.1.98.6): OTER_RS09105 (WP_012374609.1, 842 aa)
  a ribonucleoside 5'-triphosphate + formate + H(+) = a 2'-deoxyribonucleoside 5'-triphosphate + CO2 + H2O
- Dut, dUTP pyrophosphatase (dUTPase) (COG0756; EC 3.6.1.23): OTER_RS10760 (WP_012374946.1, 152 aa)
  dUTP + H2O = dUMP + diphosphate + H(+)
- ThyA, Thymidylate synthase (COG0207; EC 2.1.1.45): OTER_RS23830 (WP_012374150.1, 295 aa)
  dUMP + (6R)-5,10-methylene-5,6,7,8-tetrahydrofolate = 7,8-dihydrofolate + dTMP
- ThyX, Thymidylate synthase, FAD-dependent (COG1351; EC 2.1.1.148): OTER_RS02370 (WP_012373299.1, 448 aa)
  dUMP + (6R)-5,10-methylene-5,6,7,8-tetrahydrofolate + NADPH + H(+) = dTMP + (6S)-5,6,7,8-tetrahydrofolate + NADP(+)
- Tmk, Thymidylate kinase (COG0125; EC 2.7.4.9): OTER_RS16835 (WP_012376135.1, 216 aa)
  dTMP + ATP = dTDP + ADP
Not found in this genome: Dcd (COG0717), Dut2 (COG4508)
